A KEGG organism pathway
Organism: Euzebya pacifica (Prokaryotes > Bacteria > Actinomycetota > Euzebya)
The steps and any description are KEGG's general ones. This genome's genes are matched to them by orthology.

[Genes]
DVS28_a4608: Aspartate racemase [K01779; EC 5.1.1.13]

[Compounds on the reference map, across all species]
L-Serine; Viomycin; Bleomycin B2; Microcystin LR; Gramicidin S; Pristinamycin IA; Mycosubtilin; Tyrocidine; Fengycin; Surfactin; Lichenysin D; Iturin A; Bacillomycin D; Syringomycin; Bacitracin A; Aminomalonyl-[acp]; Colibactin

The pathway described above: Nonribosomal peptide structures - Euzebya pacifica
KEGG pathway euz01054
Class: Metabolism > Metabolism of terpenoids and polyketides
